Lipid IV(A) biosynthesis in Rheinheimera salexigens

Class: Glycolipid biosynthesis. Proteins placed by automatic annotation (unreviewed entries).

Sub-pathway: lipid IV(A) from (3R)-3-hydroxytetradecanoyl-[acyl-carrier-protein] and UDP-N-acetyl-alpha-D-glucosamine
Step 1 of 6: acyl-[acyl-carrier-protein]--UDP-N-acetylglucosamine O-acyltransferase (EC 2.3.1.129). Genes: lpxA (BI198_14090, A0A1E7Q8V5)
  a (3R)-hydroxyacyl-[ACP] + UDP-N-acetyl-alpha-D-glucosamine = a UDP-3-O-[(3R)-3-hydroxyacyl]-N-acetyl-alpha-D-glucosamine + holo-[ACP] [RHEA:67812]
Step 2 of 6: UDP-3-O-acyl-N-acetylglucosamine deacetylase (EC 3.5.1.108). Genes: lpxC (BI198_04475, A0A1E7Q3Y2)
  a UDP-3-O-[(3R)-3-hydroxyacyl]-N-acetyl-alpha-D-glucosamine + H2O = a UDP-3-O-[(3R)-3-hydroxyacyl]-alpha-D-glucosamine + acetate [RHEA:67816]
Step 4 of 6: UDP-2,3-diacylglucosamine diphosphatase (EC 3.6.1.54). Genes: lpxH (BI198_06545, A0A1E7Q9Z6)
  UDP-2-N,3-O-bis[(3R)-3-hydroxytetradecanoyl]-alpha-D-glucosamine + H2O = 2-N,3-O-bis[(3R)-3-hydroxytetradecanoyl]-alpha-D-glucosaminyl 1-phosphate + UMP + 2 H(+) [RHEA:25213]
Step 6 of 6: tetraacyldisaccharide 4'-kinase (EC 2.7.1.130). Genes: lpxK (BI198_08110, A0A1E7Q5V6)
  a lipid A disaccharide + ATP = a lipid IVA + ADP + H(+) [RHEA:67840]
